Organism: Gimibacter soli 6D33, genome GCF_028463845.1 (Alphaproteobacteria); 10 of 14 orthologous groups of one pathway present.

- GlnS, Glutamyl-tRNA synthetase (COG0008; EC 6.1.1.17): PH603_RS04265 (WP_289504715.1, 285 aa), PH603_RS10460 (WP_289502473.1, 462 aa), PH603_RS10690 (WP_289502518.1, 443 aa)
- HemB, Delta-aminolevulinic acid dehydratase (porphobilinogen synthase) (COG0113; EC 4.2.1.24): PH603_RS10675 (WP_289502515.1, 329 aa)
- HemC, Porphobilinogen deaminase (COG0181; EC 2.5.1.61): PH603_RS03240 (WP_289504491.1, 317 aa)
- HemD, Uroporphyrinogen-III synthase (COG1587; EC 4.2.1.75): PH603_RS03245 (WP_289504492.1, 240 aa)
- HemE, Uroporphyrinogen-III decarboxylase (COG0407; EC 4.1.1.37): PH603_RS02325 (WP_289504312.1, 342 aa)
- HemF, Coproporphyrinogen III oxidase, oxygen-dependent (COG0408; EC 1.3.3.3): PH603_RS13750 (WP_289503111.1, 295 aa)
- HemN, Coproporphyrinogen III oxidase, SAM-dependent (COG0635; EC 1.3.98.3): PH603_RS02220 (WP_289504291.1, 394 aa), PH603_RS08395 (WP_289505632.1, 456 aa)
- HemJ, Protoporphyrinogen oxidase HemJ (COG1981; EC 1.3.99.-): PH603_RS02320 (WP_289504311.1, 149 aa)
- HemH, Protoheme ferro-lyase (ferrochelatase) (COG0276; EC 4.99.1.1): PH603_RS04000 (WP_289504653.1, 340 aa)
- CysG2, Siroheme synthase (precorrin-2 oxidase/ferrochelatase domain) (COG1648; EC 1.3.1.76): PH603_RS04530 (WP_289504776.1, 476 aa), PH603_RS12540 (WP_289502879.1, 468 aa)
Not found in this genome: HemA (COG0373), HemL (COG0001), FldA (COG0716), HemY (COG1232)

Pathway or system: Heme biosynthesis.
